CDP-diacylglycerol biosynthesis in Anaerobacillus alkalilacustris

Class: Phospholipid metabolism. Proteins placed by automatic annotation (unreviewed entries).

Sub-pathway: CDP-diacylglycerol from sn-glycerol 3-phosphate
Step 3 of 3: phosphatidate cytidylyltransferase (EC 2.7.7.41). Genes: BKP37_11530 (A0A1S2LKZ8)
  a 1,2-diacyl-sn-glycero-3-phosphate + CTP + H(+) = a CDP-1,2-diacyl-sn-glycerol + diphosphate [RHEA:16229]
